Pathway: beta-Lactam resistance - Algimonas porphyrae
KEGG pathway apop01501
Organism: Algimonas porphyrae (Prokaryotes > Bacteria > Alphaproteobacteria > Algimonas)
Projected from a reference pathway through KEGG orthologs, so not all of it need apply to this organism.
Only part of this genome's gene assignments is listed here.
Class: Human Diseases > Drug resistance: antimicrobial

Interactions and regulation (reference wiring, genes placed by orthology)
Key: -> activation, -| inhibition, => induced expression, =| repressed expression, --- binding, -+- dissociation, ..> indirect effect, -/- lost interaction, ... state change.
nagZ -| AB6B39_00075 [blaI] (indirect effect)
bla -| beta-Lactam antibiotics
beta-Lactam antibiotics -| AB6B39_08635 [mrcA]/AB6B39_10375 [mrcA]; mrdA

Genes
nagZ (AB6B39_10520): beta-N-acetylhexosaminidase [K01207; EC 3.2.1.52]
AB6B39_00075: BlaI/MecI/CopY family transcriptional regulator [K02171]
AB6B39_04785: BlaI family transcriptional regulator, methicillin resistance regulatory protein [K02546]
AB6B39_08635: penicillin-binding protein 1A [K05366; EC 2.4.99.28, 3.4.16.4]
AB6B39_10375: transglycosylase domain-containing protein [K05366; EC 2.4.99.28, 3.4.16.4]
mrdA (AB6B39_08305): penicillin-binding protein 2 [K05515; EC 3.4.16.4]
bla (AB6B39_06405): metallo-beta-lactamase class B [K17837; EC 3.5.2.6]
